Organism: Selaginella moellendorffii
Source: MapMan bin assignment (PLAZA 5.0)

Component (1):
SMO111G0107

Component (1):
SMO367G0809

Component (1):
SMO137G0268

MapMan bin: RNA processing > RNA modification > tRNA methylation > TRM7-TRM732/TRM734 tRNA cytidine/guanosine-methyltransferase complex
Identifier: 16.5.7.2
Parent bin: RNA processing > RNA modification > tRNA methylation
Child terms with annotated genes: RNA processing > RNA modification > tRNA methylation > TRM7-TRM732/TRM734 tRNA cytidine/guanosine-methyltransferase complex > component TRM7 (1); RNA processing > RNA modification > tRNA methylation > TRM7-TRM732/TRM734 tRNA cytidine/guanosine-methyltransferase complex > component TRM732 (1); RNA processing > RNA modification > tRNA methylation > TRM7-TRM732/TRM734 tRNA cytidine/guanosine-methyltransferase complex > component TRM734 (1)
